Vitamin B6 metabolism in Clostridium celatum DSM 1785
Subsystem of AGORA2 Clostridium celatum DSM 1785, a genome-scale metabolic model of Clostridium celatum DSM 1785, version 2.01. It holds 6 reactions and 7 genes.

1. 4-Hydroxy-L-threonine synthase (4HTHRS), EC 4.2.3.1
   H2O + O-Phospho-4-hydroxy-L-threonine => 4-Hydroxy-L-threonine + phosphate  (cytosol)
   Genes: g.32222.CDS.427
   MetaNetX MNXR239

2. Erythrose 4-phosphate dehydrogenase (E4PD), EC 1.2.1.72
   D-Erythrose 4-phosphate + H2O + NAD+ <=> 4-Phospho-D-erythronate + 2 H+ + NADH  (cytosol)
   Genes: 545697.3.988.peg
   MetaNetX MNXR1822

3. Erythronate 4-phosphate (4per) dehydrogenase (PERD), EC 1.1.1.290
   4-Phospho-D-erythronate + NAD+ <=> H+ + NADH + 2-Oxo-3-hydroxy-4-phosphobutanoate  (cytosol)
   Genes: 545697.3.2044_4.peg or 545697.3.291_4.peg
   MetaNetX MNXR4160

4. Pyridoxamine Kinase (PYDAMK), EC 2.7.1.35
   ATP + Pyridoxamine => ADP + H+ + Pyridoxamine 5-phosphate  (cytosol)
   Genes: ((g.32222.CDS.2824)) or ((g.32222.CDS.412))
   Rhea 25107; KEGG R02493; MetaNetX MNXR103357

5. Pyridoxal Kinase (PYDXK), EC 2.7.1.35
   ATP + Pyridoxal => ADP + H+ + Pyridoxal 5-phosphate  (cytosol)
   Genes: 545697.3.2409_11.peg
   Rhea 10227; KEGG R00174; MetaNetX MNXR103361

6. Pyridoxine Kinase (PYDXNK), EC 2.7.1.35
   ATP + Pyridoxine => ADP + H+ + Pyridoxine 5-phosphate  (cytosol)
   Genes: ((g.32222.CDS.2824)) or ((g.32222.CDS.412))
   Rhea 25111; KEGG R01909; MetaNetX MNXR103362

Genes: g.32222.CDS.427, 545697.3.988.peg, 545697.3.2044_4.peg, 545697.3.291_4.peg, g.32222.CDS.2824, g.32222.CDS.412, 545697.3.2409_11.peg